Oxidoreductases: acting on iron-sulfur proteins as donors (EC 1.18) in the metabolic network rhea_BOVIN of Bos taurus (Bovine)

- adrenodoxin-NADP(+) reductase: 2 reduced [adrenodoxin] + NADP(+) <=> 2 oxidized [adrenodoxin] + NADPH [generic compartment 1]. Genes: FDXR. EC 1.18.1.6
